Organism: Rodentibacter rarus. Proteins placed by automatic annotation (unreviewed entries).

Member: aldose 1-epimerase (EC 5.1.3.3). Genes: BKK50_02645 (A0A1V3IQ94)
  alpha-D-glucose = beta-D-glucose [RHEA:10264]

Pathway: hexose metabolism (carbohydrate metabolism) in Rodentibacter rarus.
